Tetrahydrofolylpolyglutamate biosynthesis in Cutaneotrichosporon oleaginosum

Class: Cofactor biosynthesis. Proteins placed by automatic annotation (unreviewed entries).

Member: tetrahydrofolate synthase (EC 6.3.2.17). Genes: CC85DRAFT_280247 (A0A0J0XD56)
  (6S)-5,6,7,8-tetrahydrofolyl-(gamma-L-Glu)(n) + L-glutamate + ATP = (6S)-5,6,7,8-tetrahydrofolyl-(gamma-L-Glu)(n+1) + ADP + phosphate + H(+) [RHEA:10580]
Other members. Genes: CC85DRAFT_241847 (A0A0J0XUQ2)
